O-Antigen nucleotide sugar biosynthesis - Streptomyces albidoflavus
KEGG pathway salb00541
Organism: Streptomyces albidoflavus (Prokaryotes > Bacteria > Actinomycetota > Streptomyces)
Derived from the reference map by orthology, which does not show that the pathway is active here.
Class: Metabolism > Glycan biosynthesis and metabolism

dTDP-L-Rha biosynthesis, Glc-1P => dTDP-L-Rha (module M00793, partly present):
1) D-Glucose 1-phosphate => dTDP-glucose. dTTP + D-Glucose 1-phosphate <=> Diphosphate + dTDP-glucose (R02328, EC 2.7.7.24). Catalysed by glucose-1-phosphate thymidylyltransferase: XNR_0593.
2) dTDP-glucose => dTDP-4-oxo-6-deoxy-D-glucose. dTDP-glucose <=> dTDP-4-oxo-6-deoxy-D-glucose + H2O (R06513, EC 4.2.1.46). Catalysed by dTDP-glucose 4,6-dehydratase: XNR_0594.
3) dTDP-4-oxo-6-deoxy-D-glucose => dTDP-4-dehydro-beta-L-rhamnose. Reaction R06514. No gene is listed for this step.
4) dTDP-4-dehydro-beta-L-rhamnose => dTDP-L-rhamnose. Reaction R02777. No gene is listed for this step.

GDP-D-Rha4NFormyl biosynthesis, GDP-Man => GDP-D-Rha4N => GDP-D-Rha4NFormyl (module M01034, partly present):
1) GDP-mannose => GDP-4-dehydro-6-deoxy-D-mannose. GDP-mannose <=> GDP-4-dehydro-6-deoxy-D-mannose + H2O (R00888, EC 4.2.1.47). Catalysed by GDPmannose 4,6-dehydratase: XNR_5853.
2) GDP-4-dehydro-6-deoxy-D-mannose => GDP-4-amino-4,6-dideoxy-alpha-D-mannose. GDP-4-amino-4,6-dideoxy-alpha-D-mannose + 2-Oxoglutarate <=> GDP-4-dehydro-6-deoxy-D-mannose + L-Glutamate (R10460, EC 2.6.1.102). Catalysed by perosamine synthetase: XNR_5866.
3) GDP-4-amino-4,6-dideoxy-alpha-D-mannose => GDP-N-formyl-alpha-D-perosamine. Reaction R12790. No gene is listed for this step.

Further reactions:
UDP-glucose => UDP-glucuronate. UDP-glucose + H2O + 2 NAD+ <=> UDP-glucuronate + 2 NADH + 2 H+ (R00286, EC 1.1.1.22). Catalysed by UDPglucose 6-dehydrogenase: XNR_1952.
N-Acetyl-D-mannosamine 6-phosphate <=> N-Acetylneuraminate 9-phosphate. N-Acetylneuraminate 9-phosphate + Orthophosphate <=> N-Acetyl-D-mannosamine 6-phosphate + Phosphoenolpyruvate + H2O (R04435, EC 2.5.1.56). Catalysed by N-acetylneuraminate synthase: XNR_3962.
UDP-N-acetyl-alpha-D-glucosamine => UDP-N-acetyl-2-amino-2-deoxy-D-glucuronate. UDP-N-acetyl-alpha-D-glucosamine + 2 NAD+ + H2O <=> UDP-N-acetyl-2-amino-2-deoxy-D-glucuronate + 2 NADH + 2 H+ (R00421, EC 1.1.1.136). Catalysed by UDP-N-acetyl-D-glucosamine dehydrogenase: XNR_3808.
N-Acetyl-D-mannosamine => N-Acetylneuraminate. N-Acetylneuraminate + Orthophosphate <=> N-Acetyl-D-mannosamine + Phosphoenolpyruvate + H2O (R01804, EC 2.5.1.56). Catalysed by N-acetylneuraminate synthase: XNR_3962.
D-Glucose 1-phosphate <=> UDP-glucose. UTP + D-Glucose 1-phosphate <=> Diphosphate + UDP-glucose (R00289, EC 2.7.7.9). Catalysed by UTP--glucose-1-phosphate uridylyltransferase: XNR_2129.
N-Acetyl-alpha-D-glucosamine 1-phosphate => UDP-N-acetyl-alpha-D-glucosamine. UTP + N-Acetyl-alpha-D-glucosamine 1-phosphate <=> Diphosphate + UDP-N-acetyl-alpha-D-glucosamine (R00416, EC 2.7.7.23). Catalysed by bifunctional UDP-N-acetylglucosamine pyrophosphorylase / glucosamine-1-phosphate N-acetyltransferase: XNR_2060.

Other genes on the map:
XNR_2077: UDP-glucose 4-epimerase [K01784; EC 5.1.3.2]
XNR_1878: UDP-glucose 4-epimerase [K01784; EC 5.1.3.2]
XNR_3523: Epimerase [K01784; EC 5.1.3.2]
XNR_1910: Mannose-6-phosphate isomerase [K01809; EC 5.3.1.8]
XNR_1914: Phosphomannomutase [K01840; EC 5.4.2.8]
XNR_4011: Phosphomannomutase [K01840; EC 5.4.2.8]

Modules complete in this genome:
GDP-D-Rha4N biosynthesis, Fru-6P => GDP-D-Rha4N (M01006)
